Tyrosine metabolism in Alcaligenes sp. CHO6
Subsystem of Alcaligenes sp. CHO6 (Dengtongchu/Genome-metabolic-model), a genome-scale metabolic model of Alcaligenes sp. CHO6. It holds 6 reactions and 7 genes.
The model file names no subsystems; reactions are grouped by the subsystem or pathway that their identifiers have in BiGG, VMH, KEGG or MetaCyc, so a group may be only a fragment of its pathway.

- 3-(4-Hydroxyphenyl)pyruvate + O2 -> CO2 + Homogentisate in the cytosol. 4 Hydroxyphenylpyruvateoxygen oxidoreductase (EC 1.13.11.27), encoded by WP_003803137.1.
- Homogentisate + O2 -> 4 Maleylacetoacetate + H+ in the cytosol. Homogentisateoxygen 1 2 oxidoreductase  decyclizing (EC 1.13.11.5), encoded by WP_003803824.1.
- 4 Maleylacetoacetate -> 4 Fumarylacetoacetate in the cytosol. Maleylacetoacetate isomerase (EC 5.2.1.2), encoded by WP_003799093.1 or WP_003802813.1 or WP_003802903.1.
- 4 Fumarylacetoacetate + H2O -> Acetoacetate + Fumarate + H+ in the cytosol. Fumarylacetoacetase (EC 3.7.1.2), encoded by WP_059318636.1.
- 2-Hydroxyhepta-2-4-dienedioate <-> 2-Oxohept-3-ene-1,7-dioate in the cytosol. 2-hydroxyhepta-2,4-diene-1,7-dioate isomerase, encoded by WP_003800679.1.
- 2-Oxohept-3-ene-1,7-dioate + H2O -> 2,4-Dihydroxyhept-2-enedioate in the cytosol. 2-oxo-hept-3-ene-1,7-dioate hydratase (EC 4.2.1.-), no gene assigned.